Lipids in Sulfitobacter guttiformis KCTC 32187
Subsystem of EMBL GEMs Sulfitobacter guttiformis KCTC 32187, a genome-scale metabolic model of Sulfitobacter guttiformis KCTC 32187. It holds 6 reactions and 3 genes.
The model file names no subsystems; reactions are grouped by the subsystem or pathway that their identifiers have in BiGG, VMH, KEGG or MetaCyc, so a group may be only a fragment of its pathway.

1. Acetyl CoA C acyltransferase  decanoyl CoA (ACACT5r_1), EC 2.3.1.16
   Acetyl-CoA + Decanoyl CoA ⇌ 3-Oxododecanoyl-CoA + CoA  (cytosol)

2. Acetyl CoA C acyltransferase  dodecanoyl CoA (ACACT6r_1)
   Acetyl-CoA + Dodecanoyl CoA n C120CoA ⇌ 3-Oxotetradecanoyl-CoA + CoA  (cytosol)

3. Acyl CoA dehydrogenase  2 methylbutnoyl CoA (ACOAD20), EC 1.3.99.2
   O2 + 2 2-Methylbutanoyl-CoA → 2 H2O + 2 Trans-2-Methylbut-2-enoyl-CoA  (cytosol)
   Genes: WP_025061879.1

4. Acyl CoA dehydrogenase  decanoyl CoA (ACOAD4_1), EC 1.1.1, 1.3.99.3
   NAD+ + Decanoyl CoA ⇌ Trans-Dec-2-enoyl-CoA + H+ + NADH  (cytosol)
   Genes: WP_025061879.1

5. Acyl CoA dehydrogenase  dodecanoyl CoA (ACOAD5_1)
   NAD+ + Dodecanoyl CoA n C120CoA ⇌ H+ + NADH + Trans Dodec 2 enoyl CoA  (cytosol)
   Genes: WP_025061879.1

6. B-ketoacyl synthetase (n-C14:0) (KAS2), EC 2.3.1.41
   Acetyl-CoA + 17 H+ + 6 Malonyl-CoA + 12 NADPH → 6 CO2 + 7 CoA + 5 H2O + 12 NADP+ + Tetradecanoate (n-C14:0)  (cytosol)
   Genes: WP_025062195.1 and WP_025062500.1